# Phytohormone action > brassinosteroid > biosynthesis > steroid 5-alpha-reductase (DET2)

Organism: Zea mays
Source: MapMan bin assignment (MapMan store resource 537)

Genes assigned to this bin (1):
- LOC100283443 (steroid reductase DET2)

Identifier: 11.3.1.3
Parent bin: Phytohormone action > brassinosteroid > biosynthesis
